Retinol metabolism - Mytilus californianus (California mussel)
KEGG pathway mcaf00830
Organism: Mytilus californianus (California mussel) (Eukaryotes > Animals > other Protostomes > Mollusks)
Projected from a reference pathway through KEGG orthologs, so not all of it need apply to this organism.
Class: Metabolism > Metabolism of cofactors and vitamins

[Reactions]
  Retinal => Retinoate. Retinal + NAD+ + H2O <=> Retinoate + NADH + H+ (R02123, EC 1.2.1.36). Catalysed by retinal dehydrogenase: 127735447, 127736242.
  Retinoate => all-trans-18-Hydroxyretinoic acid. Retinoate + [Reduced NADPH---hemoprotein reductase] + Oxygen <=> all-trans-18-Hydroxyretinoic acid + [Oxidized NADPH---hemoprotein reductase] + H2O (R08390, EC 1.14.14.1, 1.14.14.-). Catalysed by cytochrome P450 family 3 subfamily A: 127700684, 127705384, 127719044, 127720136, 127720457, 127720458, 127720497; cytochrome P450 family 26 subfamily A: 127734991.
  Retinoate => all-trans-5,6-Epoxyretinoic acid. Retinoate + NADPH + H+ + Oxygen <=> all-trans-5,6-Epoxyretinoic acid + NADP+ + H2O (R08391, EC 1.14.14.1). Catalysed by cytochrome P450 family 3 subfamily A: 127700684, 127705384, 127719044, 127720136, 127720457, 127720458, 127720497.
  Retinoate => all-trans-4-Hydroxyretinoic acid. Retinoate + [Reduced NADPH---hemoprotein reductase] + Oxygen <=> all-trans-4-Hydroxyretinoic acid + [Oxidized NADPH---hemoprotein reductase] + H2O (R08392, EC 1.14.14.1, 1.14.14.-). Catalysed by cytochrome P450 family 3 subfamily A: 127700684, 127705384, 127719044, 127720136, 127720457, 127720458, 127720497; cytochrome P450 family 26 subfamily A: 127734991.
  11-cis-Retinol => 11-cis-Retinyl palmitate. Palmitoyl-CoA + 11-cis-Retinol <=> CoA + 11-cis-Retinyl palmitate (R08381, EC 2.3.1.76). Catalysed by diacylglycerol O-acyltransferase 1: 127701298.
  9-cis-Retinal => 9-cis-Retinoic acid. 9-cis-Retinal + NAD+ + H2O <=> 9-cis-Retinoic acid + NADH + H+ (R08385, EC 1.2.1.36). Catalysed by retinal dehydrogenase: 127735447, 127736242.
  9-cis-Retinol <=> 9-cis-Retinal. 9-cis-Retinol + NADP+ <=> 9-cis-Retinal + NADPH + H+ (R08383, EC 1.1.1.-). Catalysed by dehydrogenase/reductase SDR family member 4: 127701854; retinol dehydrogenase 12: 127698690, 127704370, 127704756, 127704961, 127705413, 127705878, 127710516.
  Retinol <=> Retinal. Retinol + NAD+ <=> Retinal + NADH + H+ (R02124, EC 1.1.1.1, 1.1.1.105). Catalysed by S-(hydroxymethyl)glutathione dehydrogenase / alcohol dehydrogenase: 127707438, 127715459, 127715573, 127715574, 127726216, 127736702; retinol dehydrogenase 16: 127698980, 127706618; 17beta-estradiol 17-dehydrogenase / all-trans-retinol dehydrogenase (NAD+) / 3alpha(17beta)-hydroxysteroid dehydrogenase (NAD+): 127719989; all-trans-retinol dehydrogenase (NAD+): 127723615.
  Retinol => Retinyl ester. Acyl-CoA + Retinol <=> CoA + Retinyl ester (R02366, EC 2.3.1.76). Catalysed by diacylglycerol O-acyltransferase 1: 127701298.
  Retinyl ester => Retinol. Retinyl palmitate + H2O <=> Retinol + Hexadecanoic acid (R02368, EC 3.1.1.-). Catalysed by patatin-like phospholipase domain-containing protein 4: 127737471.
  Retinol <=> Retinyl palmitate. Palmitoyl-CoA + Retinol <=> CoA + Retinyl palmitate (R02367, EC 2.3.1.76). Catalysed by diacylglycerol O-acyltransferase 1: 127701298.
  Retinol => all-trans-13,14-Dihydroretinol. all-trans-13,14-Dihydroretinol + Acceptor <=> Retinol + Reduced acceptor (R07163, EC 1.3.99.23). Catalysed by all-trans-retinol 13,14-reductase: 127711322.
  Retinol <=> Retinal. Retinol + NADP+ <=> Retinal + NADPH + H+ (R08379, EC 1.1.1.300). Catalysed by short-chain dehydrogenase/reductase 3: 127720562; dehydrogenase/reductase SDR family member 4: 127701854; retinol dehydrogenase 12: 127698690, 127704370, 127704756, 127704961, 127705413, 127705878, 127710516.
